Protein pupylation in Micromonospora inositola

Class: Protein modification. Proteins placed by automatic annotation (unreviewed entries).

Other members. Genes: pafA (GA0070613_5391, A0A1C5JTD2)
